Organism: Kitasatospora aureofaciens. Proteins placed by automatic annotation (unreviewed entries).

Sub-pathway: D-fructose 6-phosphate from N-acetylneuraminate
Step 5 of 5: glucosamine-6-phosphate deaminase (EC 3.5.99.6). Genes: nagB (HS99_0029915, A0A1E7N6S1)
  alpha-D-glucosamine 6-phosphate + H2O = beta-D-fructose 6-phosphate + NH4(+) [RHEA:12172]

Pathway: N-acetylneuraminate degradation (amino-sugar metabolism) in Kitasatospora aureofaciens.
